MapMan bin: Cell cycle organisation > mitosis and meiosis > metaphase to anaphase transition > Anaphase-Promoting Complex/Cyclosome (APC/C)-dependent ubiquitination > APC/C E3 ubiquitin protein ligase complex > platform subcomplex > component APC1
Species: Daucus carota
Database: MapMan bin assignment (PLAZA 5.0)
Identifier: 13.3.3.1.1.1.1
Parent bin: Cell cycle organisation > mitosis and meiosis > metaphase to anaphase transition > Anaphase-Promoting Complex/Cyclosome (APC/C)-dependent ubiquitination > APC/C E3 ubiquitin protein ligase complex > platform subcomplex

Genes assigned to this bin (1):
- DCAR_011823
